Pathway: Fatty acid biosynthesis - Rhodococcus triatomae
KEGG pathway rtm00061
Organism: Rhodococcus triatomae (Prokaryotes > Bacteria > Actinomycetota > Rhodococcus)
The steps and any description are KEGG's general ones. This genome's genes are matched to them by orthology.
Class: Metabolism > Lipid metabolism

Fatty acid biosynthesis, elongation (module M00083, complete in this genome)
1. Acetyl-[acyl-carrier protein] + Malonyl-[acyl-carrier protein] => Acetoacetyl-[acp]. Acetyl-[acyl-carrier protein] + Malonyl-[acyl-carrier protein] <=> Acetoacetyl-[acp] + CO2 + Acyl-carrier protein (R04355, EC 2.3.1.-). Catalysed by fatty acid synthase, bacteria type: G4H71_02270.
2. Acetoacetyl-[acp] <=> (3R)-3-Hydroxybutanoyl-[acyl-carrier protein]. (3R)-3-Hydroxybutanoyl-[acyl-carrier protein] + NADP+ <=> Acetoacetyl-[acp] + NADPH + H+ (R04533, EC 1.1.1.100, 2.3.1.-). Catalysed by 3-oxoacyl-[acyl-carrier protein] reductase: G4H71_06315, G4H71_11990, fabG (G4H71_12175), G4H71_12860, G4H71_14960, G4H71_16125, G4H71_07285; fatty acid synthase, bacteria type: G4H71_02270.
3. (3R)-3-Hydroxybutanoyl-[acyl-carrier protein] <=> But-2-enoyl-[acyl-carrier protein]. (3R)-3-Hydroxybutanoyl-[acyl-carrier protein] <=> But-2-enoyl-[acyl-carrier protein] + H2O (R04428, EC 2.3.1.-). Catalysed by fatty acid synthase, bacteria type: G4H71_02270.
4. But-2-enoyl-[acyl-carrier protein] <=> Butyryl-[acp]. Butyryl-[acp] + NAD+ <=> But-2-enoyl-[acyl-carrier protein] + NADH + H+ (R04429, EC 2.3.1.-). Catalysed by fatty acid synthase, bacteria type: G4H71_02270.
5. Butyryl-[acp] + Malonyl-[acyl-carrier protein] => 3-Oxohexanoyl-[acp]. Butyryl-[acp] + Malonyl-[acyl-carrier protein] <=> 3-Oxohexanoyl-[acp] + CO2 + Acyl-carrier protein (R04952, EC 2.3.1.-). Catalysed by fatty acid synthase, bacteria type: G4H71_02270.
6. 3-Oxohexanoyl-[acp] <=> (3R)-3-Hydroxyhexanoyl-[acyl-carrier protein]. (3R)-3-Hydroxyhexanoyl-[acyl-carrier protein] + NADP+ <=> 3-Oxohexanoyl-[acp] + NADPH + H+ (R04953, EC 1.1.1.100, 2.3.1.-). Catalysed by 3-oxoacyl-[acyl-carrier protein] reductase: G4H71_06315, G4H71_11990, fabG, G4H71_12860, G4H71_14960, G4H71_16125, G4H71_07285; fatty acid synthase, bacteria type: G4H71_02270.
7. (3R)-3-Hydroxyhexanoyl-[acyl-carrier protein] <=> trans-Hex-2-enoyl-[acp]. (3R)-3-Hydroxyhexanoyl-[acyl-carrier protein] <=> trans-Hex-2-enoyl-[acp] + H2O (R04954, EC 2.3.1.-). Catalysed by fatty acid synthase, bacteria type: G4H71_02270.
8. trans-Hex-2-enoyl-[acp] <=> Hexanoyl-[acp]. Hexanoyl-[acp] + NAD+ <=> trans-Hex-2-enoyl-[acp] + NADH + H+ (R04955, EC 2.3.1.-). Catalysed by fatty acid synthase, bacteria type: G4H71_02270.
9. Hexanoyl-[acp] + Malonyl-[acyl-carrier protein] => 3-Oxooctanoyl-[acp]. Hexanoyl-[acp] + Malonyl-[acyl-carrier protein] <=> 3-Oxooctanoyl-[acp] + CO2 + Acyl-carrier protein (R04957, EC 2.3.1.-). Catalysed by fatty acid synthase, bacteria type: G4H71_02270.
10. 3-Oxooctanoyl-[acp] <=> (3R)-3-Hydroxyoctanoyl-[acyl-carrier protein]. (3R)-3-Hydroxyoctanoyl-[acyl-carrier protein] + NADP+ <=> 3-Oxooctanoyl-[acp] + NADPH + H+ (R04536, EC 1.1.1.100, 2.3.1.-). Catalysed by 3-oxoacyl-[acyl-carrier protein] reductase: G4H71_06315, G4H71_11990, fabG, G4H71_12860, G4H71_14960, G4H71_16125, G4H71_07285; fatty acid synthase, bacteria type: G4H71_02270.
11. (3R)-3-Hydroxyoctanoyl-[acyl-carrier protein] <=> trans-Oct-2-enoyl-[acp]. (3R)-3-Hydroxyoctanoyl-[acyl-carrier protein] <=> trans-Oct-2-enoyl-[acp] + H2O (R04537, EC 2.3.1.-). Catalysed by fatty acid synthase, bacteria type: G4H71_02270.
12. trans-Oct-2-enoyl-[acp] <=> Octanoyl-[acp]. Octanoyl-[acp] + NAD+ <=> trans-Oct-2-enoyl-[acp] + NADH + H+ (R04958, EC 2.3.1.-). Catalysed by fatty acid synthase, bacteria type: G4H71_02270.
13. Octanoyl-[acp] + Malonyl-[acyl-carrier protein] => 3-Oxodecanoyl-[acp]. Octanoyl-[acp] + Malonyl-[acyl-carrier protein] <=> 3-Oxodecanoyl-[acp] + CO2 + Acyl-carrier protein (R04960, EC 2.3.1.-). Catalysed by fatty acid synthase, bacteria type: G4H71_02270.
14. 3-Oxodecanoyl-[acp] <=> (3R)-3-Hydroxydecanoyl-[acyl-carrier protein]. (3R)-3-Hydroxydecanoyl-[acyl-carrier protein] + NADP+ <=> 3-Oxodecanoyl-[acp] + NADPH (R04534, EC 1.1.1.100, 2.3.1.-). Catalysed by 3-oxoacyl-[acyl-carrier protein] reductase: G4H71_06315, G4H71_11990, fabG, G4H71_12860, G4H71_14960, G4H71_16125, G4H71_07285; fatty acid synthase, bacteria type: G4H71_02270.
15. (3R)-3-Hydroxydecanoyl-[acyl-carrier protein] <=> trans-Dec-2-enoyl-[acp]. (3R)-3-Hydroxydecanoyl-[acyl-carrier protein] <=> trans-Dec-2-enoyl-[acp] + H2O (R04535, EC 2.3.1.-). Catalysed by fatty acid synthase, bacteria type: G4H71_02270.
16. trans-Dec-2-enoyl-[acp] <=> Decanoyl-[acp]. Decanoyl-[acp] + NAD+ <=> trans-Dec-2-enoyl-[acp] + NADH + H+ (R04961, EC 2.3.1.-). Catalysed by fatty acid synthase, bacteria type: G4H71_02270.
17. Decanoyl-[acp] + Malonyl-[acyl-carrier protein] => 3-Oxododecanoyl-[acp]. Decanoyl-[acp] + Malonyl-[acyl-carrier protein] <=> 3-Oxododecanoyl-[acp] + CO2 + Acyl-carrier protein (R04963, EC 2.3.1.-). Catalysed by fatty acid synthase, bacteria type: G4H71_02270.
18. 3-Oxododecanoyl-[acp] <=> (3R)-3-Hydroxydodecanoyl-[acyl-carrier protein]. (3R)-3-Hydroxydodecanoyl-[acyl-carrier protein] + NADP+ <=> 3-Oxododecanoyl-[acp] + NADPH + H+ (R04964, EC 1.1.1.100, 2.3.1.-). Catalysed by 3-oxoacyl-[acyl-carrier protein] reductase: G4H71_06315, G4H71_11990, fabG, G4H71_12860, G4H71_14960, G4H71_16125, G4H71_07285; fatty acid synthase, bacteria type: G4H71_02270.
19. (3R)-3-Hydroxydodecanoyl-[acyl-carrier protein] <=> trans-Dodec-2-enoyl-[acp]. (3R)-3-Hydroxydodecanoyl-[acyl-carrier protein] <=> trans-Dodec-2-enoyl-[acp] + H2O (R04965, EC 2.3.1.-). Catalysed by fatty acid synthase, bacteria type: G4H71_02270.
20. trans-Dodec-2-enoyl-[acp] <=> Dodecanoyl-[acyl-carrier protein]. Dodecanoyl-[acyl-carrier protein] + NAD+ <=> trans-Dodec-2-enoyl-[acp] + NADH + H+ (R04724, EC 2.3.1.-). Catalysed by fatty acid synthase, bacteria type: G4H71_02270.
21. Dodecanoyl-[acyl-carrier protein] + Malonyl-[acyl-carrier protein] => 3-Oxotetradecanoyl-[acp]. Dodecanoyl-[acyl-carrier protein] + Malonyl-[acyl-carrier protein] <=> 3-Oxotetradecanoyl-[acp] + CO2 + Acyl-carrier protein (R04726, EC 2.3.1.-). Catalysed by fatty acid synthase, bacteria type: G4H71_02270.
22. 3-Oxotetradecanoyl-[acp] <=> (3R)-3-Hydroxytetradecanoyl-[acyl-carrier protein]. (3R)-3-Hydroxytetradecanoyl-[acyl-carrier protein] + NADP+ <=> 3-Oxotetradecanoyl-[acp] + NADPH + H+ (R04566, EC 1.1.1.100, 2.3.1.-). Catalysed by 3-oxoacyl-[acyl-carrier protein] reductase: G4H71_06315, G4H71_11990, fabG, G4H71_12860, G4H71_14960, G4H71_16125, G4H71_07285; fatty acid synthase, bacteria type: G4H71_02270.
23. (3R)-3-Hydroxytetradecanoyl-[acyl-carrier protein] <=> trans-Tetradec-2-enoyl-[acp]. (3R)-3-Hydroxytetradecanoyl-[acyl-carrier protein] <=> trans-Tetradec-2-enoyl-[acp] + H2O (R04568, EC 2.3.1.-). Catalysed by fatty acid synthase, bacteria type: G4H71_02270.
24. trans-Tetradec-2-enoyl-[acp] <=> Tetradecanoyl-[acp]. Tetradecanoyl-[acp] + NAD+ <=> trans-Tetradec-2-enoyl-[acp] + NADH + H+ (R04966, EC 2.3.1.-). Catalysed by fatty acid synthase, bacteria type: G4H71_02270.
25. Tetradecanoyl-[acp] + Malonyl-[acyl-carrier protein] => 3-Oxohexadecanoyl-[acp]. Tetradecanoyl-[acp] + Malonyl-[acyl-carrier protein] <=> 3-Oxohexadecanoyl-[acp] + CO2 + Acyl-carrier protein (R04968, EC 2.3.1.-). Catalysed by fatty acid synthase, bacteria type: G4H71_02270.
26. 3-Oxohexadecanoyl-[acp] <=> (3R)-3-Hydroxypalmitoyl-[acyl-carrier protein]. (3R)-3-Hydroxypalmitoyl-[acyl-carrier protein] + NADP+ <=> 3-Oxohexadecanoyl-[acp] + NADPH + H+ (R04543, EC 1.1.1.100, 2.3.1.-). Catalysed by 3-oxoacyl-[acyl-carrier protein] reductase: G4H71_06315, G4H71_11990, fabG, G4H71_12860, G4H71_14960, G4H71_16125, G4H71_07285; fatty acid synthase, bacteria type: G4H71_02270.
27. (3R)-3-Hydroxypalmitoyl-[acyl-carrier protein] <=> trans-Hexadec-2-enoyl-[acp]. (3R)-3-Hydroxypalmitoyl-[acyl-carrier protein] <=> trans-Hexadec-2-enoyl-[acp] + H2O (R04544, EC 2.3.1.-). Catalysed by fatty acid synthase, bacteria type: G4H71_02270.
28. trans-Hexadec-2-enoyl-[acp] <=> Hexadecanoyl-[acp]. Hexadecanoyl-[acp] + NAD+ <=> trans-Hexadec-2-enoyl-[acp] + NADH + H+ (R04969, EC 2.3.1.-). Catalysed by fatty acid synthase, bacteria type: G4H71_02270.

Fatty acid biosynthesis, initiation (module M00082, complete in this genome)
1. Acetyl-CoA <=> Malonyl-CoA. ATP + Acetyl-CoA + HCO3- <=> ADP + Orthophosphate + Malonyl-CoA (R00742, EC 6.4.1.2). Catalysed by acetyl-CoA carboxylase biotin carboxyl carrier protein: G4H71_17920; acetyl-CoA/propionyl-CoA/long-chain acyl-CoA carboxylase, biotin carboxylase, biotin carboxyl carrier protein: G4H71_17605; acetyl-CoA/propionyl-CoA carboxylase carboxyl transferase subunit: G4H71_01325.
2. Malonyl-CoA => Malonyl-[acyl-carrier protein]. Malonyl-CoA + Acyl-carrier protein <=> CoA + Malonyl-[acyl-carrier protein] (R01626, EC 2.3.1.39, 2.3.1.-). Catalysed by [acyl-carrier-protein] S-malonyltransferase: G4H71_01310; fatty acid synthase, bacteria type: G4H71_02270.
3. From the substrate of step 1: Acetyl-CoA => Acetyl-[acyl-carrier protein]. Acetyl-CoA + Acyl-carrier protein <=> CoA + Acetyl-[acyl-carrier protein] (R01624, EC 2.3.1.-). Catalysed by fatty acid synthase, bacteria type: G4H71_02270.
4. Acetyl-[acyl-carrier protein] + Malonyl-[acyl-carrier protein] => Acetoacetyl-[acp]. Reaction R04355 (G4H71_02270), as in step 1 of module M00083.
  Alternative to steps 3-4: Acetyl-CoA + Malonyl-[acyl-carrier protein] => Acetoacetyl-[acp]. Acetyl-CoA + Malonyl-[acyl-carrier protein] <=> Acetoacetyl-[acp] + CoA + CO2 (R10707, EC 2.3.1.180). Catalysed by 3-oxoacyl-[acyl-carrier-protein] synthase III: G4H71_11395, G4H71_11400, G4H71_11890.

Further reactions
  Hexadecanoic acid => Palmitoyl-CoA. ATP + Hexadecanoic acid + CoA <=> AMP + Palmitoyl-CoA + Diphosphate (R01280, EC 6.2.1.3). Catalysed by long-chain-fatty-acid---CoA ligase: G4H71_01010, G4H71_03365, G4H71_03450, G4H71_03475, G4H71_12120, G4H71_19915.
  3-Oxoacyl-[acyl-carrier protein] <=> (3R)-3-Hydroxyacyl-[acyl-carrier protein]. (3R)-3-Hydroxyacyl-[acyl-carrier protein] + NADP+ <=> 3-Oxoacyl-[acyl-carrier protein] + NADPH + H+ (R02767, EC 1.1.1.100). Catalysed by 3-oxoacyl-[acyl-carrier protein] reductase: G4H71_06315, G4H71_11990, fabG, G4H71_12860, G4H71_14960, G4H71_16125, G4H71_07285.
  Hexadecanoyl-[acp] + Malonyl-[acyl-carrier protein] => 3-Oxostearoyl-[acp]. Hexadecanoyl-[acp] + Malonyl-[acyl-carrier protein] <=> 3-Oxostearoyl-[acp] + Acyl-carrier protein + CO2 (R07762, EC 2.3.1.-). Catalysed by fatty acid synthase, bacteria type: G4H71_02270.
  3-Oxostearoyl-[acp] <=> (3R)-3-Hydroxyoctadecanoyl-[acyl-carrier protein]. 3-Oxostearoyl-[acp] + NADPH + H+ <=> (3R)-3-Hydroxyoctadecanoyl-[acyl-carrier protein] + NADP+ (R07763, EC 1.1.1.100, 2.3.1.-). Catalysed by 3-oxoacyl-[acyl-carrier protein] reductase: G4H71_06315, G4H71_11990, fabG, G4H71_12860, G4H71_14960, G4H71_16125, G4H71_07285; fatty acid synthase, bacteria type: G4H71_02270.
  (3R)-3-Hydroxyoctadecanoyl-[acyl-carrier protein] <=> (2E)-Octadecenoyl-[acp]. (3R)-3-Hydroxyoctadecanoyl-[acyl-carrier protein] <=> (2E)-Octadecenoyl-[acp] + H2O (R07764, EC 2.3.1.-). Catalysed by fatty acid synthase, bacteria type: G4H71_02270.
  (2E)-Octadecenoyl-[acp] <=> Octadecanoyl-[acyl-carrier protein]. (2E)-Octadecenoyl-[acp] + NADH + H+ <=> Octadecanoyl-[acyl-carrier protein] + NAD+ (R07765, EC 2.3.1.-). Catalysed by fatty acid synthase, bacteria type: G4H71_02270.
  Octadecanoyl-[acyl-carrier protein] => Oleoyl-[acyl-carrier protein]. Octadecanoyl-[acyl-carrier protein] + 2 Reduced ferredoxin + Oxygen + 2 H+ <=> Oleoyl-[acyl-carrier protein] + 2 Oxidized ferredoxin + 2 H2O (R03370, EC 1.14.19.2). Catalysed by acyl-[acyl-carrier protein] desaturase: G4H71_03765, G4H71_05580, G4H71_06405.
  Hexadecanoyl-[acp] => Hexadecenoyl-[acyl-carrier protein]. Hexadecanoyl-[acp] + 2 Reduced ferredoxin + Oxygen + 2 H+ <=> Hexadecenoyl-[acyl-carrier protein] + 2 Oxidized ferredoxin + 2 H2O (R08161, EC 1.14.19.2). Catalysed by acyl-[acyl-carrier protein] desaturase: G4H71_03765, G4H71_05580, G4H71_06405.
  Hexadecanoyl-[acp] => Palmitoyl-CoA. Hexadecanoyl-[acp] + CoA <=> Palmitoyl-CoA + Acyl-carrier protein (R10700, EC 2.3.1.-). Catalysed by fatty acid synthase, bacteria type: G4H71_02270.
  Long-chain fatty acid => Long-chain acyl-CoA. ATP + Long-chain fatty acid + CoA <=> AMP + Diphosphate + Long-chain acyl-CoA (R00390, EC 6.2.1.3). Catalysed by long-chain-fatty-acid---CoA ligase: G4H71_01010, G4H71_03365, G4H71_03450, G4H71_03475, G4H71_12120, G4H71_19915.
  Malonyl-CoA + Acetyl-CoA => Long-chain acyl-CoA. Acetyl-CoA + n Malonyl-CoA + n NADPH + n NADH + 2n H+ <=> Long-chain acyl-CoA + n CoA + n CO2 + n NADP+ + n NAD+ + n H2O (R12328, EC 2.3.1.-). Catalysed by fatty acid synthase, bacteria type: G4H71_02270.

Other genes on the map
  G4H71_01315: acyl carrier protein [K02078]
  G4H71_14590: hypothetical protein [K02078]

Compounds on the reference map, across all species
Acetyl-CoA; Malonyl-CoA; Palmitoyl-CoA; Acyl-[acyl-carrier protein]; Acyl-carrier protein; Hexadecanoic acid; Malonate; Long-chain fatty acid; 3-Oxoacyl-[acyl-carrier protein]; trans-2,3-Dehydroacyl-[acyl-carrier protein]; (9Z)-Octadecenoic acid; Oleoyl-[acyl-carrier protein]; Malonyl-[acyl-carrier protein]; (3R)-3-Hydroxyacyl-[acyl-carrier protein]; Octadecanoic acid; Decanoic acid; Dodecanoic acid; Long-chain acyl-CoA; Acetyl-[acyl-carrier protein]; Octadecanoyl-[acyl-carrier protein]; cis-Dec-3-enoyl-[acp]; But-2-enoyl-[acyl-carrier protein]; (3R)-3-Hydroxybutanoyl-[acyl-carrier protein]; (3R)-3-Hydroxydecanoyl-[acyl-carrier protein]; (3R)-3-Hydroxyoctanoyl-[acyl-carrier protein]; (3R)-3-Hydroxypalmitoyl-[acyl-carrier protein]; (3R)-3-Hydroxytetradecanoyl-[acyl-carrier protein]; Dodecanoyl-[acyl-carrier protein]; Acetoacetyl-[acp]; Butyryl-[acp]; 3-Oxohexanoyl-[acp]; (3R)-3-Hydroxyhexanoyl-[acyl-carrier protein]; trans-Hex-2-enoyl-[acp]; Hexanoyl-[acp]; 3-Oxooctanoyl-[acp]; trans-Oct-2-enoyl-[acp]; Octanoyl-[acp]; 3-Oxodecanoyl-[acp]; trans-Dec-2-enoyl-[acp]; Decanoyl-[acp]; 3-Oxododecanoyl-[acp]; (3R)-3-Hydroxydodecanoyl-[acyl-carrier protein]; trans-Dodec-2-enoyl-[acp]; 3-Oxotetradecanoyl-[acp]; trans-Tetradec-2-enoyl-[acp]; Tetradecanoyl-[acp]; 3-Oxohexadecanoyl-[acp]; trans-Hexadec-2-enoyl-[acp]; Hexadecanoyl-[acp]; Octanoic acid; Tetradecanoic acid; (9Z)-Hexadecenoic acid; 3-Oxostearoyl-[acp]; (3R)-3-Hydroxyoctadecanoyl-[acyl-carrier protein]; (2E)-Octadecenoyl-[acp]; Hexadecenoyl-[acyl-carrier protein]; Long-chain acyl-[acyl-carrier protein]; n-7 Unsaturated acyl-[acyl-carrier protein]

Modules complete in this genome
  beta-Oxidation, acyl-CoA synthesis (M00086)
  Fatty acid biosynthesis, initiation (M00082)
  Fatty acid biosynthesis, elongation (M00083)

Related pathways
  Citrate cycle (TCA cycle); Fatty acid degradation; Mycolic acid biosynthesis; beta-Alanine metabolism; Glycerolipid metabolism; Glycerophospholipid metabolism; Pyruvate metabolism; Lipoic acid metabolism
